5-phospho-alpha-D-ribose 1-diphosphate biosynthesis in Acinetobacter bohemicus

Class: Metabolic intermediate biosynthesis. Proteins placed by automatic annotation (unreviewed entries).

Sub-pathway: 5-phospho-alpha-D-ribose 1-diphosphate from D-ribose 5-phosphate (route I)
Step 1 of 1: ribose-phosphate diphosphokinase (EC 2.7.6.1). Genes: prs (SAMN05444586_100878, A0A1I6SS68)
  D-ribose 5-phosphate + ATP = 5-phospho-alpha-D-ribose 1-diphosphate + AMP + H(+) [RHEA:15609]
